A KEGG organism pathway
Organism: Natronomonas halophila (Prokaryotes > Archaea > Methanobacteriota > Natronomonas)
Genes are placed on KEGG's reference pathway by orthology. The organism may not use every step.
Only part of this genome's gene assignments is listed here.

[Reactions]
* UDP-glucose => UDP-6-sulfoquinovose. UDP-glucose + Sulfite <=> UDP-6-sulfoquinovose + H2O (R05775, EC 3.13.1.1). Catalysed by UDP-sulfoquinovose synthase: HWV23_14165.
* Glycerol => sn-Glycerol 3-phosphate. ATP + Glycerol <=> ADP + sn-Glycerol 3-phosphate (R00847, EC 2.7.1.30). Catalysed by glycerol kinase: glpK (HWV23_16425).
* 1,2-Diacyl-3-alpha-D-glucosyl-sn-glycerol => alpha-Kojibiosyldiacylglycerol. UDP-glucose + 1,2-Diacyl-3-alpha-D-glucosyl-sn-glycerol <=> UDP + alpha-Kojibiosyldiacylglycerol (R05164, EC 2.4.1.208). Catalysed by 1,2-diacylglycerol-3-alpha-glucose alpha-1,2-glucosyltransferase: HWV23_04745.
* D-Glyceraldehyde <=> D-Glycerate. D-Glyceraldehyde + NAD+ + H2O <=> D-Glycerate + NADH + H+ (R01752, EC 1.2.1.3). Catalysed by aldehyde dehydrogenase (NAD+): HWV23_05675, HWV23_07265, HWV23_12660.

This pathway is Glycerolipid metabolism - Natronomonas halophila.
KEGG pathway nho00561
Class: Metabolism > Lipid metabolism
